Pathway: PD-L1 expression and PD-1 checkpoint pathway in cancer - Dipodomys spectabilis (banner-tailed kangaroo rat)
KEGG pathway dsp05235
Organism: Dipodomys spectabilis (banner-tailed kangaroo rat) (Eukaryotes > Animals > Mammals > Rodents)
Projected from a reference pathway through KEGG orthologs, so not all of it need apply to this organism.
Class: Human Diseases > Cancer: overview

Interactions and regulation (reference wiring, genes placed by orthology)
Key: -> activation, -| inhibition, => induced expression, =| repressed expression, --- binding, -+- dissociation, ..> indirect effect, -/- lost interaction, ... state change.
Hif1a => Cd274
Egf -> Egfr
Egfr -> Hras/Kras/Nras; Pik3cb group (Pik3cb, Pik3ca, Pik3cd, Pik3r2, Pik3r1, 122123339 [PIK3CA_B_D], 122108047 [PIK3R1_2_3])
Pik3cb group -> Phosphatidylinositol-3,4,5-trisphosphate
Phosphatidylinositol-3,4,5-trisphosphate -> Akt2/Akt1/Akt3
Akt2/Akt1/Akt3 -> Chuk/Ikbkb/Ikbkg (phosphorylation)
Akt2/Akt1/Akt3 -> Mtor (indirect effect)
Mtor -> Rps6kb2/Rps6kb1 (phosphorylation)
Chuk/Ikbkb/Ikbkg phosphorylates Nfkbib/Nfkbia/Nfkbie
Nfkbib/Nfkbia/Nfkbie -+- Nfkb1/Rela
Nfkb1/Rela => Cd274
Hras/Kras/Nras -> Raf1
Raf1 -> Map2k1/Map2k2 (phosphorylation)
Map2k1/Map2k2 -> Mapk1/Mapk3 (phosphorylation)
Mapk1/Mapk3 -> Fos/Jun
Fos/Jun => Cd274
Eml4/Alk -> Hras/Kras/Nras; Pik3cb group
Pten -/- Phosphatidylinositol-3,4,5-trisphosphate
Ifng -> Ifngr1/Ifngr2
Ifngr1/Ifngr2 -> Hras/Kras/Nras; Pik3cb group; Jak1/Jak2
Jak1/Jak2 -> Stat1/Stat3 (phosphorylation)
Stat1/Stat3 => Cd274
Tlr2/Tlr4/122095671 [TLR9] -> the complex of Myd88 + Tirap; the complex of Ticam1 + 122101974 [TIRP]
the complex of Myd88 + Tirap -> Traf6 (indirect effect)
Traf6 -> Map2k1/Map2k2 (indirect effect)
Mapk1/Mapk3 -> Nfatc1/Nfatc2/Nfatc3
Nfatc1/Nfatc2/Nfatc3 => Cd274
the complex of Ticam1 + 122101974 [TIRP] -> Chuk/Ikbkb/Ikbkg (indirect effect)
Nfkb1/Rela -+- Nfkbib/Nfkbia/Nfkbie
Cd274 -> Pdcd1
Pdcd1 --- Ptpn11
Ptpn11 => Batf2/Batf3/Batf (indirect effect)
Ptpn11 -| Csnk2a2/Csnk2a1/Csnk2b (indirect effect)
Ptpn11 -| Prkcq
Ptpn11 -| Pik3cb group; 122121358 [ZAP70]; Mapk1/Mapk3 (dephosphorylation)
Csnk2a2/Csnk2a1/Csnk2b -| Pten
Pten -| Phosphatidylinositol-3,4,5-trisphosphate (dephosphorylation)
122121358 [ZAP70] -> Lat (phosphorylation)
Lat --- Plcg1
Plcg1 -> D-myo-Inositol 1,4,5-trisphosphate; Diacylglycerol
Diacylglycerol -> Rasgrp1
Rasgrp1 -> Hras/Kras/Nras
Mapk1/Mapk3 -> Fos/Jun (phosphorylation)
Akt2/Akt1/Akt3 -> Jun
Jun -> Fos/Jun
Prkcq -> Nfkb1/Rela
Cd4 --- Lck
Lck -> 122121358 [ZAP70] (phosphorylation)
the complex of 122125452 [TRAV]/122125471 [TRAV] + Cd247 -> Pik3cb group (indirect effect)
the complex of 122125452 [TRAV]/122125471 [TRAV] + Cd247 -> Map3k3
Map3k3 -> Map2k3; Map2k6 (phosphorylation)
Map2k6 -> Mapk13/Mapk14/Mapk12 (phosphorylation)
Map2k3 -> Mapk13/Mapk14/Mapk12 (phosphorylation)
Calcium cation -> Ppp3cc group (Ppp3cc, Ppp3cb, Ppp3ca, Ppp3r1, Ppp3r2); Rasgrp1
Ppp3cc group -> Nfatc2/Nfatc1/Nfatc3 (dephosphorylation)
Cd28 -> Pik3cb group; Prkcq

Genes
Pik3cb (122095294): phosphatidylinositol 4,5-bisphosphate 3-kinase catalytic subunit beta isoform [K00922; EC 2.7.1.153]
Pik3ca (122107232): phosphatidylinositol 4,5-bisphosphate 3-kinase catalytic subunit alpha isoform [K00922; EC 2.7.1.153]
Pik3cd (122121501): phosphatidylinositol 4,5-bisphosphate 3-kinase catalytic subunit delta isoform isoform X1 [K00922; EC 2.7.1.153]
122123339: phosphatidylinositol 4,5-bisphosphate 3-kinase catalytic subunit delta isoform-like [K00922; EC 2.7.1.153]
Pten (122115868): phosphatidylinositol 3,4,5-trisphosphate 3-phosphatase and dual-specificity protein phosphatase PTEN [K01110; EC 3.1.3.16, 3.1.3.48, 3.1.3.67]
Plcg1 (122120202): 1-phosphatidylinositol 4,5-bisphosphate phosphodiesterase gamma-1 [K01116; EC 3.1.4.11]
Nfkb1 (122127164): nuclear factor NF-kappa-B p105 subunit isoform X1 [K02580]
Nfkbib (122097420): NF-kappa-B inhibitor beta [K02581]
Pik3r2 (122100872): LOW QUALITY PROTEIN: phosphatidylinositol 3-kinase regulatory subunit beta [K02649]
122108047: phosphoinositide-3-kinase regulatory subunit alpha/beta/delta [K02649]
Pik3r1 (122117343): phosphatidylinositol 3-kinase regulatory subunit alpha isoform X1 [K02649]
Hras (122095011): GTPase HRas isoform X1 [K02833]
Csnk2a2 (122102234): casein kinase II subunit alpha' [K03097; EC 2.7.11.1]
Csnk2a1 (122120178): casein kinase II subunit alpha [K03097; EC 2.7.11.1]
Csnk2b (122111124): casein kinase II subunit beta [K03115]
Traf6 (122117775): TNF receptor-associated factor 6 isoform X1 [K03175; EC 2.3.2.27]
Ppp3cc (122096621): serine/threonine-protein phosphatase 2B catalytic subunit gamma isoform isoform X1 [K04348; EC 3.1.3.16]
Ppp3cb (122116547): serine/threonine-protein phosphatase 2B catalytic subunit beta isoform isoform X1 [K04348; EC 3.1.3.16]
Ppp3ca (122127053): serine/threonine-protein phosphatase 2B catalytic subunit alpha isoform [K04348; EC 3.1.3.16]
Rasgrp1 (122114558): RAS guanyl-releasing protein 1 isoform X1 [K04350]
Egf (122127051): pro-epidermal growth factor [K04357]
Egfr (122112209): epidermal growth factor receptor isoform X1 [K04361; EC 2.7.10.1]
Raf1 (122107826): RAF proto-oncogene serine/threonine-protein kinase isoform X1 [K04366; EC 2.7.11.1]
Map2k1 (122114391): dual specificity mitogen-activated protein kinase kinase 1 isoform X1 [K04368; EC 2.7.12.2]
Map2k2 (122099331): dual specificity mitogen-activated protein kinase kinase 2 [K04369; EC 2.7.12.2]
Mapk1 (122095844): mitogen-activated protein kinase 1 [K04371; EC 2.7.11.24]
Mapk3 (122096287): mitogen-activated protein kinase 3 [K04371; EC 2.7.11.24]
Fos (122118881): proto-oncogene c-Fos [K04379]
Map3k3 (122103464): mitogen-activated protein kinase kinase kinase 3 isoform X1 [K04421; EC 2.7.11.25]
Map2k3 (122103259): dual specificity mitogen-activated protein kinase kinase 3 [K04432; EC 2.7.12.2]
Map2k6 (122128383): dual specificity mitogen-activated protein kinase kinase 6 isoform X1 [K04433; EC 2.7.12.2]
Mapk13 (122111502): mitogen-activated protein kinase 13 [K04441; EC 2.7.11.24]
Mapk14 (122111503): mitogen-activated protein kinase 14 isoform X1 [K04441; EC 2.7.11.24]
Mapk12 (122123649): mitogen-activated protein kinase 12 isoform X1 [K04441; EC 2.7.11.24]
Nfatc1 (122097750): nuclear factor of activated T-cells, cytoplasmic 1 isoform X1 [K04446]
Jak2 (122124653): tyrosine-protein kinase JAK2 isoform X1 [K04447; EC 2.7.10.2]
Jun (122108943): transcription factor AP-1 [K04448]
Akt2 (122097416): RAC-beta serine/threonine-protein kinase [K04456; EC 2.7.11.1]
Akt1 (122101263): RAC-alpha serine/threonine-protein kinase [K04456; EC 2.7.11.1]
Akt3 (122126696): RAC-gamma serine/threonine-protein kinase isoform X1 [K04456; EC 2.7.11.1]
Chuk (122115917): inhibitor of nuclear factor kappa-B kinase subunit alpha isoform X1 [K04467; EC 2.7.11.10]
Ifng (122124303): interferon gamma [K04687]
Rps6kb2 (122105362): ribosomal protein S6 kinase beta-2 isoform X1 [K04688; EC 2.7.11.1]
Rps6kb1 (122117335): ribosomal protein S6 kinase beta-1 isoform X1 [K04688; EC 2.7.11.1]
Stat3 (122103310): signal transducer and activator of transcription 3 isoform X1 [K04692]
Myd88 (122096770): myeloid differentiation primary response protein MyD88 [K04729]
Nfkbia (122106511): NF-kappa-B inhibitor alpha [K04734]
Rela (122105094): transcription factor p65 isoform X1 [K04735]
Alk (122122452): ALK tyrosine kinase receptor [K05119; EC 2.7.10.1]
Ifngr1 (122118073): interferon gamma receptor 1 isoform X1 [K05132]
Ifngr2 (122114285): interferon gamma receptor 2 isoform X1 [K05133]
Tirap (122104201): toll-interleukin 1 receptor (TIR) domain-containing adaptor protein [K05403]
122101974: TRIF-related adaptor molecule [K05409]
Ticam1 (122099354): TIR domain-containing adapter molecule 1 [K05842]
Lck (122110955): tyrosine-protein kinase Lck [K05856; EC 2.7.10.2]
Nfkbie (122101522): NF-kappa-B inhibitor epsilon [K05872]
Ppp3r1 (122110513): calcineurin subunit B type 1 [K06268]
Ppp3r2 (122122799): calcineurin subunit B type 2 [K06268]
Cd3d (122110306): T-cell surface glycoprotein CD3 delta chain [K06450]
Cd3e (122110413): T-cell surface glycoprotein CD3 epsilon chain [K06451]
Cd3g (122110305): T-cell surface glycoprotein CD3 gamma chain [K06452]
Cd247 (122106100): T-cell surface glycoprotein CD3 zeta chain isoform X1 [K06453]
Cd4 (122101946): T-cell surface glycoprotein CD4 [K06454]
Cd28 (122096428): T-cell-specific surface glycoprotein CD28 isoform X1 [K06470]
Pdcd1 (122125113): programmed cell death protein 1 isoform X1 [K06744]
Cd274 (122113786): programmed cell death 1 ligand 1 [K06745]
Mtor (122121508): serine/threonine-protein kinase mTOR [K07203; EC 2.7.11.1]
Ikbkb (122107663): inhibitor of nuclear factor kappa-B kinase subunit beta isoform X1 [K07209; EC 2.7.11.10]
Ikbkg (122097005): NF-kappa-B essential modulator isoform X1 [K07210]
Ptpn11 (122098592): tyrosine-protein phosphatase non-receptor type 11 isoform X1 [K07293; EC 3.1.3.48]
122121358: tyrosine-protein kinase ZAP-70 [K07360; EC 2.7.10.2]
Lat (122096304): linker for activation of T-cells family member 1 [K07362]
Kras (122098841): GTPase KRas isoform X1 [K07827]
Nras (122118367): GTPase NRas [K07828]
Hif1a (122110019): hypoxia-inducible factor 1-alpha isoform X1 [K08268]
Batf2 (122105155): basic leucine zipper transcriptional factor ATF-like 2 isoform X1 [K09034]
Batf3 (122109542): basic leucine zipper transcriptional factor ATF-like 3 isoform X1 [K09034]
Batf (122118726): basic leucine zipper transcriptional factor ATF-like [K09034]
Tlr2 (122127146): toll-like receptor 2 [K10159]
Tlr4 (122107098): toll-like receptor 4 isoform X1 [K10160]
122095671: toll-like receptor 9 isoform X1 [K10161]
122125452: T cell receptor alpha chain V region [K10784]
122125471: T cell receptor alpha chain V region [K10784]
Jak1 (122110980): tyrosine-protein kinase JAK1 [K11217; EC 2.7.10.2]
Stat1 (122115055): signal transducer and activator of transcription 1-alpha/beta [K11220]
Eml4 (122104509): echinoderm microtubule-associated protein-like 4 isoform X1 [K15420]
Nfatc2 (122124633): nuclear factor of activated T-cells, cytoplasmic 2 isoform X1 [K17332]
Nfatc3 (122126216): nuclear factor of activated T-cells, cytoplasmic 3 isoform X1 [K17333]
Prkcq (122113156): protein kinase C theta type [K18052; EC 2.7.11.13]
